CoA synthesis in Intestinibacter bartlettii ERR1022418
Subsystem of AGORA2 Intestinibacter bartlettii ERR1022418, a genome-scale metabolic model of Intestinibacter bartlettii ERR1022418, version 2.01. It holds 9 reactions and 8 genes.
Reactions are grouped by the subsystem they have in other AGORA2 strains.

1. acyl-carrier protein synthase, EC 2.7.8.7
   apoprotein + CoA → acyl carrier protein + H+ + adenosine 3,5-bismonophosphate(4-)  (cytoplasm)
   Genes: ERR1022418.contigs.RAST.CDS.196

2. 2 dehydropantoate 2 reductase, EC 1.1.1.169
   2-Dehydropantoate + H+ + NADPH ⇌ NADP+ + (R)-Pantoate  (cytoplasm)
   Genes: ERR1022418.contigs.RAST.CDS.1072 or ERR1022418.contigs.RAST.CDS.2824

3. pantothenate synthase, EC 6.3.2.1
   beta-alanine + ATP + (R)-Pantoate → AMP + H+ + (R)-Pantothenate + Diphosphate  (cytoplasm)
   Genes: ERR1022418.contigs.RAST.CDS.1899

4. Pantothenate Kinase, EC 2.7.1.33
   ATP + (R)-Pantothenate → D-4-Phosphopantothenate + ADP + H+  (cytoplasm)
   Genes: ERR1022418.contigs.RAST.CDS.442

5. Phosphopantothenate-Cysteine Ligase, EC 6.3.2.-, 6.3.2.5
   D-4-Phosphopantothenate + ATP + L-cysteine → N-((R)-4-Phosphopantothenoyl)-L-cysteine + AMP + H+ + Diphosphate  (cytoplasm)
   Genes: ERR1022418.contigs.RAST.CDS.2833

6. Phosphopantothenoylcysteine Decarboxylase, EC 4.1.1.36
   N-((R)-4-Phosphopantothenoyl)-L-cysteine + H+ → CO2 + Pantetheine 4-phosphate  (cytoplasm)
   Genes: ERR1022418.contigs.RAST.CDS.2833 and ERR1022418.contigs.RAST.CDS.2833

7. Phosphopantetheine Adenylyltransferase (Ec 2.7.7.3)
   ATP + H+ + Pantetheine 4-phosphate → Dephospho-CoA + Diphosphate  (cytoplasm)
   Genes: ERR1022418.contigs.RAST.CDS.2854

8. Dephospho Coenzyme A Kinase, EC 2.7.1.24
   ATP + Dephospho-CoA → ADP + CoA + H+  (cytoplasm)
   Genes: ERR1022418.contigs.RAST.CDS.2766

9. (R)-4-Phosphopantothenate:L-Cysteine Ligase Ec:6.3.2.5
   D-4-Phosphopantothenate + CTP + L-cysteine → N-((R)-4-Phosphopantothenoyl)-L-cysteine + CMP + H+ + Diphosphate  (cytoplasm)
   Genes: ERR1022418.contigs.RAST.CDS.2833